SUMOylation of DNA methylation proteins

Organism: Mus musculus
Source: Reactome R-MMU-4655427

Inferred computationally, by protein orthology, from the curated human pathway; names of forms and residue numbers follow that pathway's proteins.

Part of: SUMO E3 ligases SUMOylate target proteins

References, PMID: 20939822, 21660058

Steps (the source gives no order):

(1) SUMOylation of DNMT3B with SUMO1
DNMT3B + SUMO1:C93-UBE2I => Ube2i + SUMO1-K-DNMT3B (Dnmt3b)
Location: nucleoplasm
Catalyst: SUMO1:C93-UBE2I, SUMO transferase activity (active unit: Ube2i)
Where:
  SUMO1:C93-UBE2I = complex of UBE2I-G97-SUMO1, SUMO1-C93-UBE2I
  UBE2I-G97-SUMO1: with S-(glycyl)-L-cysteine (Cys-Gly) at 97
  SUMO1-C93-UBE2I: with S-(glycyl)-L-cysteine (Cys-Gly) at 93
  SUMO1-K-DNMT3B (Dnmt3b): with sumoylated lysine
References, PMID: 11735126, 18762900
Follows, from another pathway: Transfer of SUMO1 from E1 to UBE2I (UBC9) (in SUMO is transferred from E1 to E2 (UBE2I, UBC9))

(2) SUMOyation of DNMT1 with SUMO1
DNMT1 + SUMO1:C93-UBE2I => Ube2i + monoSUMO1-K-DNMT1 (Dnmt1)
Location: nucleoplasm
Catalyst: SUMO1:C93-UBE2I, SUMO transferase activity (active unit: Ube2i)
Where:
  monoSUMO1-K-DNMT1 (Dnmt1): with sumoylated lysine
References, PMID: 19450230
Follows, from another pathway: Transfer of SUMO1 from E1 to UBE2I (UBC9) (in SUMO is transferred from E1 to E2 (UBE2I, UBC9))

Members (4): Dnmt1, Dnmt3b, Sumo1, Ube2i